FAD biosynthesis in Paraburkholderia sediminicola

Class: Cofactor biosynthesis. Proteins placed by automatic annotation (unreviewed entries).

Sub-pathway: FAD from FMN
Step 1 of 1: FAD synthase (EC 2.7.7.2); riboflavin kinase (EC 2.7.1.26). Genes: ribF (LMG24238_02688, A0A6J5AXS9)
  FMN + ATP + H(+) = FAD + diphosphate [RHEA:17237]
  riboflavin + ATP = FMN + ADP + H(+) [RHEA:14357]
